# Hypertrophic cardiomyopathy - Orcinus orca (killer whale)
KEGG pathway oor05410
Organism: Orcinus orca (killer whale) (Eukaryotes > Animals > Mammals > Artiodactyla)
Projected from a reference pathway through KEGG orthologs, so not all of it need apply to this organism.
Class: Human Diseases > Cardiovascular disease

Interactions and regulation (reference wiring, genes placed by orthology)
  Key: -> activation, -| inhibition, => induced expression, =| repressed expression, --- binding, -+- dissociation, ..> indirect effect, -/- lost interaction, ... state change.
  LAMA1/LAMA2 --- DAG1
  DAG1 --- DAG1
  ITGB1 group (ITGB1, ITGB3, ITGB4, ITGB5, ITGB6, ITGB7, ITGB8) --- ACTG1/ACTB
  SSPN --- the complex of SGCD + SGCG/SGCZ + SGCB + SGCA/SGCE
  DTNA --- the complex of SNTA1/SNTB1/SNTB2 + NOS1
  CAV3 --- NOS1
  TNNC1 --- TNNI3; TNNT2
  TNNT2 --- TNNI3; TPM1 group (TPM1, TPM2, TPM3, TPM4)
  TNNI3 --- ACTC1
  ACTC1 --- TPM1 group; 101290098 [MYH6_7]/101290350 [MYH6_7]
  101290098 [MYH6_7]/101290350 [MYH6_7] --- MYL3; MYL2
  MYBPC3 --- 101290098 [MYH6_7]/101290350 [MYH6_7]

Genes
  101272368: angiotensin-converting enzyme isoform X1 [K01283; EC 3.4.15.1]
  101274195: LOW QUALITY PROTEIN: angiotensin-converting enzyme-like protein Ace3 [K01283; EC 3.4.15.1]
  TNF (101269870): tumor necrosis factor [K03156]
  CACNA1C (101272740): voltage-dependent L-type calcium channel subunit alpha-1C isoform X7 [K04850]
  CACNA1D (101276749): voltage-dependent L-type calcium channel subunit alpha-1D isoform X1 [K04851]
  CACNA1F (101281199): voltage-dependent L-type calcium channel subunit alpha-1F isoform X11 [K04853]
  CACNA1S (101275416): voltage-dependent L-type calcium channel subunit alpha-1S isoform X1 [K04857]
  CACNA2D1 (101273913): voltage-dependent calcium channel alpha-2/delta-1 [K04858]
  CACNA2D2 (101280475): voltage-dependent calcium channel alpha-2/delta-2 [K04859]
  CACNA2D3 (101278227): voltage-dependent calcium channel alpha-2/delta-3 [K04860]
  CACNA2D4 (101279491): voltage-dependent calcium channel alpha-2/delta-4 [K04861]
  CACNB1 (101279094): voltage-dependent calcium channel beta-1 [K04862]
  CACNB2 (101285970): voltage-dependent calcium channel beta-2 [K04863]
  CACNB3 (101272268): voltage-dependent calcium channel beta-3 [K04864]
  CACNB4 (101269896): voltage-dependent calcium channel beta-4 [K04865]
  CACNG1 (101275609): voltage-dependent calcium channel gamma-1 [K04866]
  CACNG2 (101288250): voltage-dependent calcium channel gamma-2 [K04867]
  CACNG3 (101277423): voltage-dependent calcium channel gamma-3 [K04868]
  CACNG4 (101275859): voltage-dependent calcium channel gamma-4 [K04869]
  CACNG5 (101276105): voltage-dependent calcium channel gamma-5 [K04870]
  CACNG6 (101275824): voltage-dependent calcium channel gamma-6 [K04871]
  CACNG7 (101279119): voltage-dependent calcium channel gamma-7 [K04872]
  CACNG8 (101278877): voltage-dependent calcium channel gamma-8 [K04873]
  RYR2 (101289369): ryanodine receptor 2 [K04962]
  IL6 (101281783): LOW QUALITY PROTEIN: interleukin-6 [K05405]
  IGF1 (101269950): insulin-like growth factor I isoform X2 [K05459]
  LAMA1 (101282490): laminin subunit alpha-1 [K05637]
  LAMA2 (101290006): laminin subunit alpha-2 [K05637]
  ACTG1 (101271282): actin, cytoplasmic 2 [K05692]
  ACTB (101277826): actin, cytoplasmic 1 [K05692]
  ITGB1 (101283510): integrin beta-1 isoform X1 [K05719]
  SLC8A2 (101274346): sodium/calcium exchanger 2 isoform X1 [K05849]
  SLC8A1 (101284293): sodium/calcium exchanger 1 isoform X1 [K05849]
  SLC8A3 (101289104): sodium/calcium exchanger 3 isoform X2 [K05849]
  ATP2A2 (101283250): sarcoplasmic/endoplasmic reticulum calcium ATPase 2 isoform X1 [K05853; EC 7.2.2.10]
  ATP2A1 (101283653): sarcoplasmic/endoplasmic reticulum calcium ATPase 1 [K05853; EC 7.2.2.10]
  ATP2A3 (101284310): sarcoplasmic/endoplasmic reticulum calcium ATPase 3 isoform X1 [K05853; EC 7.2.2.10]
  TNNC1 (101270936): troponin C, slow skeletal and cardiac muscles [K05865]
  DAG1 (101275482): dystroglycan 1 [K06265]
  ITGA2B (101276321): integrin alpha-IIb isoform X2 [K06476]
  ITGA1 (101277805): integrin alpha-1 isoform X1 [K06480]
  ITGA2 (101282448): integrin alpha-2 [K06481]
  ITGA3 (101280352): integrin alpha-3 isoform X1 [K06482]
  ITGA4 (101290446): integrin alpha-4 [K06483]
  ITGA5 (101275353): integrin alpha-5 [K06484]
  ITGA6 (101271340): integrin alpha-6 isoform X1 [K06485]
  ITGAV (101286638): integrin alpha-V isoform X1 [K06487]
  ITGB3 (101275188): integrin beta-3 [K06493]
  ITGB4 (101273546): integrin beta-4 isoform X3 [K06525]
  ITGA7 (101273022): integrin alpha-7 isoform X1 [K06583]
  ITGA8 (101281273): integrin alpha-8 isoform X1 [K06584]
  ITGA9 (101280770): integrin alpha-9 [K06585]
  ITGA10 (101287107): integrin alpha-10 isoform X4 [K06586]
  ITGA11 (101269976): integrin alpha-11 [K06587]
  ITGB5 (101280596): integrin beta-5 isoform X2 [K06588]
  ITGB6 (101277413): integrin beta-6 isoform X1 [K06589]
  ITGB7 (101289968): integrin beta-7 [K06590]
  ITGB8 (101284210): integrin beta-8 isoform X1 [K06591]
  PRKAA1 (101287451): 5'-AMP-activated protein kinase catalytic subunit alpha-1 isoform X1 [K07198; EC 2.7.11.31]
  PRKAA2 (101290391): 5'-AMP-activated protein kinase catalytic subunit alpha-2 isoform X1 [K07198; EC 2.7.11.31]
  PRKAB2 (101270605): 5'-AMP-activated protein kinase subunit beta-2 isoform X2 [K07199]
  PRKAB1 (101289338): 5'-AMP-activated protein kinase subunit beta-1 [K07199]
  PRKAG1 (101269890): 5'-AMP-activated protein kinase subunit gamma-1 isoform X2 [K07200]
  PRKAG2 (101286740): 5'-AMP-activated protein kinase subunit gamma-2 isoform X1 [K07200]
  PRKAG3 (101288264): 5'-AMP-activated protein kinase subunit gamma-3 [K07200]
  DES (101282019): desmin [K07610]
  TPM3 (101283198): tropomyosin 3 [K09290]
  AGT (101287080): angiotensinogen [K09821]
  MYL2 (101287240): myosin regulatory light chain 2 [K10351]
  TPM1 (101283240): tropomyosin 1 [K10373]
  TPM2 (101270946): tropomyosin 2 [K10374]
  TPM4 (101274446): tropomyosin 4 [K10375]
  TNNI3 (101276056): troponin I, cardiac muscle isoform X2 [K12044]
  TNNT2 (101271661): troponin T, cardiac muscle [K12045]
  ACTC1 (101287649): actin, alpha cardiac muscle [K12314]
  SGCD (101284198): delta-sarcoglycan [K12563]
  SGCG (101284033): gamma-sarcoglycan [K12564]
  SGCA (101279181): alpha-sarcoglycan [K12565]
  SGCB (101288562): beta-sarcoglycan [K12566]
  TTN (101287117): titin isoform X1 [K12567; EC 2.7.11.1]
  MYBPC3 (101288961): myosin-binding protein C, cardiac-type [K12568]
  EMD (101275503): emerin [K12569]
  117197868: emerin [K12569]
  LMNA (101283048): lamin A/C [K12641]
  MYL3 (101277071): myosin light chain 3 [K12749]
  CAV3 (101285456): caveolin-3 [K12959]
  NOS1 (101273057): nitric oxide synthase, brain [K13240; EC 1.14.13.39]
  TGFB1 (101286197): transforming growth factor beta-1 proprotein isoform X2 [K13375]
  TGFB2 (101276254): transforming growth factor beta-2 proprotein isoform X1 [K13376]
  TGFB3 (101289027): transforming growth factor beta-3 proprotein [K13377]
  EDN1 (101277994): endothelin-1 [K16366]
  101290098: myosin-7 [K17751]
  101290350: myosin-6 [K17751]
  SSPN (101281403): sarcospan [K22194]
  SNTA1 (101274674): alpha-syntrophin [K24063]
  SNTB1 (101282196): beta-syntrophin [K24064]
  SNTB2 (101289407): beta-syntrophin [K24064]
  DTNA (101282330): dystrobrevin alpha [K26998]
  SGCE (101288457): epsilon-sarcoglycan [K27061]
  SGCZ (101272029): zeta-sarcoglycan [K27062]
